# Other types of O-glycan biosynthesis - Moschus berezovskii (Chinese forest musk deer)
KEGG pathway mbez00514
Organism: Moschus berezovskii (Chinese forest musk deer) (Eukaryotes > Animals > Mammals > Artiodactyla)
Genes are placed on KEGG's reference pathway by orthology. The organism may not use every step.
Class: Metabolism > Glycan biosynthesis and metabolism

O-linked glycosylation is the attachment of monosaccharides to the hydroxyl groups of amino acids, mostly serine and threonine, and is found in eukaryotes, archaea and bacteria. O-glycans exhibit diverse types of modifications where the innermost monosaccharide is N-acetylgalactosamine (map00512), mannose in mammals (map00515), and others (this map) including N-acetylglucosamine, fucose, glucose, galactose, mannose in yeast and arabinose in plants.

Reactions:
* UDP-alpha-D-galactose + Procollagen 5-hydroxy-L-lysine <=> UDP + 5-(D-Galactosyloxy)-L-lysine-procollagen (R03380, EC 2.4.1.50). Catalysed by collagen beta-1,O-galactosyltransferase: COLGALT2 (129551298), COLGALT1 (129559434); lysyl hydroxylase/galactosyltransferase/glucosyltransferase: PLOD3 (129545655).
* UDP-glucose + 5-(D-Galactosyloxy)-L-lysine-procollagen <=> UDP + 1,2-D-Glucosyl-5-D-(galactosyloxy)-L-lysine-procollagen (R04491, EC 2.4.1.66). Catalysed by lysyl hydroxylase/galactosyltransferase/glucosyltransferase: PLOD3.
* UDP-N-acetyl-D-galactosamine + [Protein]-L-serine <=> UDP + Tn antigen (R05907, EC 2.4.1.41). Catalysed by polypeptide N-acetylgalactosaminyltransferase: GALNT6 (129535774), GALNT8 (129535937), GALNT4 (129537234), GALNT3 (129537905), GALNT5 (129538181), GALNT13 (129538238), GALNT14 (129539236), GALNT9 (129542560), GALNT17 (129545595), GALNT15 (129549579), GALNT1 (129549689), GALNTL5 (129552177), GALNT1 (129552573), GALNT11 (129552801), GALNT18 (129554509), GALNT2 (129555909), GALNT12 (129556856), GALNTL6 (129557473), GALNT7 (129557475), GALNT10 (129558120), GALNT16 (129562626).
* UDP-D-galactose + Tn antigen <=> UDP + Thomsen-Friedenreich antigen (R05908, EC 2.4.1.122). Catalysed by glycoprotein-N-acetylgalactosamine 3-beta-galactosyltransferase: C1GALT1 (129552247); C1GALT1-specific chaperone 1: 129541065, 129551141, C1GALT1C1 (129564485).
* Dolichyl phosphate D-mannose + [Protein]-L-serine <=> Dolichyl phosphate + G13027 (R07620, EC 2.4.1.109). Catalysed by dolichyl-phosphate-mannose-protein mannosyltransferase: POMT1 (129539486), POMT2 (129562653).
* UDP-D-xylose + G13051 <=> UDP + G03532 (R09290, EC 2.4.2.42). Catalysed by UDP-D-xylose:beta-D-glucoside alpha-1,3-D-xylosyltransferase: GXYLT1 (129536193), GXYLT2 (129548022).
* GDP-L-fucose + [Protein]-L-serine <=> GDP + G13052 (R09295, EC 2.4.1.221). Catalysed by peptide-O-fucosyltransferase: POFUT2 (129548661), POFUT1 (129562326).
* UDP-N-acetyl-D-glucosamine + G13052 <=> UDP + G13053 (R09296, EC 2.4.1.222). Catalysed by fringe: MFNG (129536464), RFNG (129544588), LFNG (129545786).
* CMP-N-acetylneuraminate + G13054 <=> CMP + G10982 (R09298, EC 2.4.3.1). Catalysed by beta-galactoside alpha-2,6-sialyltransferase (sialyltransferase 1): ST6GAL1 (129544635); beta-galactoside alpha-2,6-sialyltransferase (sialyltransferase 2): ST6GAL2 (129540046).
* UDP-D-galactose + G13053 <=> UDP + G13054 (R09299, EC 2.4.1.-). Catalysed by beta-1,4-galactosyltransferase 1: B4GALT1 (129556931); beta-1,4-galactosyltransferase 2: B4GALT2 (129540710); beta-1,4-galactosyltransferase 3: B4GALT3 (129540816).
* UDP-N-acetyl-D-glucosamine + [Protein]-L-serine <=> UDP + G12573 (R09304, EC 2.4.1.255). Catalysed by protein O-GlcNAc transferase: OGT (129564126); EGF domain-specific O-GlcNAc transferase: EOGT (129548002).
* UDP-D-glucose + [Protein]-L-serine <=> UDP + G13051 (R09315, EC 2.4.1.376). Catalysed by EGF-domain serine glucosyl/xylosyltransferase: POGLUT1 (129560291).
* UDP-D-glucose + G13052 <=> UDP + G10981 (R09316, EC 2.4.1.-). Catalysed by UDP-glucose:O-linked fucose beta-1,3-glucosyltransferase: B3GLCT (129556349).
* UDP-D-xylose + G03532 <=> UDP + G10913 (R12637, EC 2.4.2.62). Catalysed by xylosyl alpha-1,3-xylosyltransferase: XXYLT1 (129544215).

Other genes on the map:
* POFUT3 (129549384): alpha-(1,3)-fucosyltransferase 10 isoform X1 [K09669; EC 2.4.1.221]
* POFUT4 (129555703): alpha-(1,3)-fucosyltransferase 11 isoform X1 [K11257; EC 2.4.1.221]
